MapMan bin: RNA biosynthesis > RNA polymerase III-dependent transcription > nascent RNA chaperone (LA)
Species: Glycine max
Database: MapMan bin assignment (MapMan store resource 533)
Identifier: 15.4.8
Parent bin: RNA biosynthesis > RNA polymerase III-dependent transcription

Genes assigned to this bin (4):
LOC100792984, LOC100786016, LOC100787642, LOC100803099
